Organism: Arachis hypogaea

Inferred computationally, by protein orthology, from the curated rice pathway; names of forms and residue numbers follow that pathway's proteins.

Steps (the source gives no order; links and order are inferred where one step's product is used by another):

Step 1: peptidyl-prolyl cis/trans isomerization of OsIAA11
Inputs: Homologues of OsIAA11
Outputs: Homologues of OsIAA11
Compartment: nucleoplasm
Enzyme or catalyst: CYP2:IAA11, peptidyl-prolyl cis-trans isomerase activity (EC 5.2.1.8)
Where:
  Homologues of OsIAA11 = any of LOC112726961, arahy.Tifrunner.gnm2.ann2.Ah12g114400, LOC112737584, LOC112775239, LOC112710967, LOC112776756, LOC112711184
  CYP2:IAA11 = complex of Ghost homologue of CYP2, Homologues of OsIAA11
Next: step 2

Step 2: Interaction of cis-trans OsIAA11 conformer with the TIR1
Inputs: IAA + Homologues of OsIAA11 + Homologues of TIR1
Outputs: TIR1:IAA:cis-trans OsIAA11
Compartment: nucleoplasm
Where:
  IAA = indole-3-acetic acid
  Homologues of TIR1 = any of LOC112755590, LOC112728490
  TIR1:IAA:cis-trans OsIAA11 = complex of Homologues of TIR1, Homologues of OsIAA11, IAA
Next: step 3

Step 3: Ubiquitination and degradation of cis-trans OsIAA11 conformer
Inputs: TIR1:IAA:cis-trans OsIAA11
Compartment: nucleoplasm

Genes (9): LOC112710967, LOC112711184, LOC112726961, LOC112728490, LOC112737584, LOC112755590, LOC112775239, LOC112776756, arahy.Tifrunner.gnm2.ann2.Ah12g114400

Pathway: Lateral root initiation
Plant Reactome R-AHY-9030557; GO: lateral root development (GO:0048527)

Parent pathway: Lateral root development